Organism: Ladona fulva. Proteins placed by automatic annotation (unreviewed entries).

Member: 2-(3-amino-3-carboxypropyl)histidine synthase (EC 2.5.1.108). Genes: J437_LFUL000574 (A0A8K0JVI7)
  L-histidyl-[translation elongation factor 2] + S-adenosyl-L-methionine = 2-[(3S)-amino-3-carboxypropyl]-L-histidyl-[translation elongation factor 2] + S-methyl-5'-thioadenosine + H(+) [RHEA:36783]
Member: diphthine methyl ester synthase (EC 2.1.1.314). Genes: J437_LFUL015030 (A0A8K0KGJ1)
  2-[(3S)-amino-3-carboxypropyl]-L-histidyl-[translation elongation factor 2] + 4 S-adenosyl-L-methionine = diphthine methyl ester-[translation elongation factor 2] + 4 S-adenosyl-L-homocysteine + 3 H(+) [RHEA:42652]

Pathway: peptidyl-diphthamide biosynthesis (protein modification) in Ladona fulva.
